Organism: Sulfurimonas denitrificans DSM 1251. Proteins placed by automatic annotation (unreviewed entries).

Member: demethylmenaquinone methyltransferase (EC 2.1.1.163). Genes: menG (Suden_0680, Q30SS2)
  a 2-demethylmenaquinol + S-adenosyl-L-methionine = a menaquinol + S-adenosyl-L-homocysteine + H(+) [RHEA:42640]

Pathway: ubiquinone biosynthesis (cofactor biosynthesis) in Sulfurimonas denitrificans DSM 1251.
